Bacterial chemotaxis - Marinobacter nauticus ATCC 49840
KEGG pathway mhc02030
Organism: Marinobacter nauticus ATCC 49840 (Prokaryotes > Bacteria > other Gammaproteobacteria > Marinobacter)
Derived from the reference map by orthology, which does not show that the pathway is active here.
Class: Cellular Processes > Cell motility

## Interactions and regulation (reference wiring, genes placed by orthology)
cheA activates cheY, cheB and cheV/MARHY2102 [cheV] by phosphorylation.
cheB activates and inhibits mcp group (mcp, conserved hypothetical protein, MARHY0298 [mcp], MARHY0900 [mcp], MARHY0843 [mcp], MARHY1182 [mcp], MARHY1829 [mcp], MARHY3122 [mcp], MARHY2330 [mcp], MARHY2448 [mcp], MARHY2864 [mcp], MARHY2677 [mcp], MARHY3585 [mcp], MARHY3549 [mcp]) and aer by demethylation.
aer activates the complex of cheW/MARHY1337 [cheW] + cheA.
mcp group activates the complex of cheW/MARHY1337 [cheW] + cheA.
cheY acts indirectly on the complex of fliN + fliM + fliG.
The complex of fliN + fliM + fliG acts indirectly on the complex of pomA/motA + pomB/motB.
cheR activates and inhibits mcp group and aer by methylation.
cheZ inhibits cheY by dephosphorylation.
fliN inhibits cheY by dephosphorylation.
D-Ribose activates rbsB.

## Genes
MARHY0298: chemotaxis sensory transducer [K03406]
mcp (MARHY0267): Methyl-accepting chemotaxis protein (2 PAS,MCP domains) [K03406]
MARHY0900: Methyl-accepting chemotaxis protein (Contains HAMP domain) [K03406]
MARHY0843: Histidine kinase, HAMP region, chemotaxis sensory transducer [K03406]
MARHY1182: putative Histidine kinase, HAMP region:Bacterial chemotaxis sensory transducer [K03406]
MARHY1829: putative methyl-accepting chemotaxis transducer [K03406]
MARHY3122: putative Methyl-accepting chemotaxis protein nahY; Histidine kinase, HAMP region:Bacterial chemotaxis sensory transducer precursor [K03406]
MARHY2330: conserved hypothetical protein, hypothetical chemotaxis [K03406]
conserved hypothetical protein (MARHY2731): putative Chemotaxis sensory transducer precursor [K03406]
MARHY2448: Putative sensory transducer protein [K03406]
MARHY2864: putative Methyl-accepting chemotaxis transducer/sensory box protein, Pas/Pac sensor [K03406]
MARHY2677: putative chemotaxis sensory transducer precursor [K03406]
MARHY3585: putative Chemotaxis sensory transducer [K03406]
MARHY3549: Histidine kinase, HAMP region [K03406]
aer (MARHY3391): transducer for aerotaxis sensory component; methyl accepting chemotaxis component [K03776]
aer (MARHY0348): Aerotaxis receptor [K03776]
aer (MARHY0204): Aerotaxis receptor, PAS domain, putative membrane protein [K03776]
rbsB (MARHY3822): ABC-type sugar transport system, periplasmic component [K10439]
cheA (MARHY1332): Histidine kinase [K03407; EC 2.7.13.3]
MARHY1337: Conserved hypothetical protein, CheW-like domain [K03408]
cheW (MARHY1338): Chemotaxis protein cheW [K03408]
cheY (MARHY1330): chemotaxis regulator transmitting signal to flagellar motor component [K03413]
cheZ (MARHY1331): chemotaxis protein cheZ [K03414]
cheB (MARHY1333): Chemotaxis response regulator, protein-glutamate methylesterase activity [K03412; EC 3.1.1.61, 3.5.1.44]
MARHY2102: putative chemotaxis protein (cheV) [K03415]
cheV (MARHY3230): Chemotaxis protein CheV a CheW-like protein [K03415]
cheR (MARHY2101): Chemotaxis protein methyltransferase [K00575; EC 2.1.1.80]
fliG (MARHY1307): flagellar motor switching and energizing component [K02410]
fliM (MARHY1317): flagellar motor switching and energizing component [K02416]
fliN (MARHY1318): flagellar motor switching and energizing component [K02417]
pomA (MARHY0261): Flagellar sodium-driven motor component [K02556]
pomA (MARHY0035): Polar sodium-driven flagellar motor component (Chemotaxis motA protein) [K02556]
motA (MARHY1334): Flagellar motor component [K02556]
motA (MARHY2667): proton conductor component of flagella motor [K02556]
pomB (MARHY0036): stator component of flagellar motor [K02557]
pomB (MARHY0260): sodium-driven flagellar motor component [K02557]
motB (MARHY1335): Proton-driven flagellar motor component [K02557]
motB (MARHY2666): protein that enables flagellar motor rotation [K02557]
